Psychrobacter_glaciei_S2_bc02_testmultiplegenomes (TheMEMOLab/SalmonMicrobialGenomeAtlas_SMGA): genome-scale metabolic model of Psychrobacter glaciei
File Psychrobacter_glaciei_S2_bc02_testmultiplegenomes.mat in the GitHub repository TheMEMOLab/SalmonMicrobialGenomeAtlas_SMGA.
Created by DEMETER, Molecular Systems Physiology group

The model has 1089 reactions, 1025 metabolites and 880 genes. Metabolites by compartment: cytosol 950, extracellular space 75.

Subsystems (reactions, genes):
- Glycerophospholipid metabolism: 151, 28
- Fatty acid synthesis: 91, 35
- Transport, extracellular: 89, 101
- Exchange/demand reaction: 82, 121
- Nucleotide interconversion: 59, 37
- Cell wall biosynthesis: 32, 30
- Lipopolysaccharide biosynthesis: 30, 13
- Valine, leucine, and isoleucine metabolism: 28, 34
- Glycine, serine, alanine, and threonine metabolism: 22, 31
- Folate metabolism: 22, 22
- Arginine and proline metabolism: 21, 32
- Glycolysis/gluconeogenesis: 20, 35
- NAD metabolism: 20, 25
- Ubiquinone and other terpenoid-quinone biosynthesis: 19, 6
- Pyruvate metabolism: 19, 33
- Methionine and cysteine metabolism: 18, 22
- Peptide metabolism: 18, 3
- Reactions with no subsystem: 18, 43
- Citric acid cycle: 17, 19
- Fatty acid oxidation: 14, 13
- Histidine metabolism: 14, 21
- Purine synthesis: 13, 13
- Phenylalanine metabolism: 13, 18
- Vitamin B12 metabolism: 12, 5
- Terpenoid backbone biosynthesis: 12, 9
- Vitamin B2 metabolism: 11, 16
- Lysine metabolism: 11, 11
- Vitamin B6 metabolism: 10, 7
- Glutamate metabolism: 10, 18
- CoA synthesis: 10, 6
- Pentose phosphate pathway: 10, 10
- Benzoate degradation: 9, 15
- Propanoate metabolism: 9, 20
- Tryptophan metabolism: 9, 16
- Pyrimidine catabolism: 8, 7
- Tyrosine metabolism: 8, 13
- Butanoate metabolism: 8, 21
- Glutathione metabolism: 8, 10
- Thiamine metabolism: 8, 7
- Pyrimidine synthesis: 8, 9
- Heme synthesis: 8, 8
- Urea cycle: 6, 11
- Aminosugar metabolism: 6, 10
- Alanine and aspartate metabolism: 6, 10
- Biotin metabolism: 6, 9
- Purine catabolism: 5, 8
- Glyoxylate and dicarboxylate metabolism: 5, 15
- Beta-alanine metabolism: 4, 7
- Nucleotide salvage pathway: 4, 3
- Sulfur metabolism: 4, 5
- Cholesterol metabolism: 3, 2
- Naphthalene degradation: 3, 1
- Inositol phosphate metabolism: 3, 2
- ROS detoxification: 3, 7
- Unassigned: 3, 4
- Polycyclic aromatic hydrocarbon degradation: 2, 1
- Pentose and glucuronate interconversions: 2, 3
- Methane metabolism: 2, 2
- Fructose and mannose metabolism: 2, 3
- Nucleotide sugar metabolism: 2, 0
- Galactose metabolism: 2, 3
- Tetrahydrobiopterin metabolism: 2, 3
- Nitrogen metabolism: 2, 1
- Others: 2, 5
- Selenoamino acid metabolism: 2, 2
- Aminobenzoate degradation: 1, 3
- Caprolactam degradation: 1, 1
- Miscellaneous: 1, 2
- Inorganic ion metabolism: 1, 2
- Geraniol degradation: 1, 1
- Biosynthesis of siderophore group nonribosomal peptides: 1, 2
- Oxidative phosphorylation: 1, 1
- Lipoate metabolism: 1, 1
- CoA catabolism: 1, 1